Organism: Aspergillus pseudonomiae. Proteins placed by automatic annotation (unreviewed entries).

Sub-pathway: acetoacetate and fumarate from L-phenylalanine
Step 6 of 6: fumarylacetoacetase (EC 3.7.1.2). Genes: BDV37DRAFT_295459 (A0A5N7D7Y0), BDV37DRAFT_277615 (A0A5N7DU14), BDV37DRAFT_236571 (A0A5N7DVZ3)
  4-fumarylacetoacetate + H2O = acetoacetate + fumarate + H(+) [RHEA:10244]

Not placed at a step:
Other members. Genes: BDV37DRAFT_250037 (A0A5N7DCD9), BDV37DRAFT_271446 (A0A5N7DDM9), BDV37DRAFT_282334 (A0A5N7DEJ7), BDV37DRAFT_236581 (A0A5N7DT98), BDV37DRAFT_236577 (A0A5N7DUJ2)

Pathway: L-phenylalanine degradation (amino-acid degradation) in Aspergillus pseudonomiae.
